A KEGG organism pathway
Organism: Corynebacterium gottingense (Prokaryotes > Bacteria > Actinomycetota > Corynebacterium)
Genes are placed on KEGG's reference pathway by orthology. The organism may not use every step.
Only part of this genome's gene assignments is listed here.

Interactions and regulation (reference wiring, genes placed by orthology):
Orthophosphate is linked to the complex of pstB3 + pstA + pstC + pstS1/pstS2 (relation type not given).
Lipopolysaccharide is linked to the complex of tagH1 + tagG1 (relation type not given).
Teichoic acid is linked to the complex of tagH2 + tagG2 (relation type not given).
Hemine is linked to the complex of ytrE3 + ytrF3 (relation type not given).
Fe3+ is linked to the complex of potA/cysA + phnV1/phnV2 + futA1/futA2 (relation type not given).
Molybdate is linked to the complex of cysW + modA (relation type not given).
L-Glutamate is linked to the complex of glnQ2 + gltK + glnM + glnH2 (relation type not given).
Maltose/Maltodextrin is linked to ugpC (relation type not given).
Galactose oligosaccharide/Cyclomaltodextrin/Maltodextrin is linked to ugpC (relation type not given).
Melibiose/Raffinose/Isomaltotriose is linked to ugpC (relation type not given).
Mannitol/D-Sorbitol is linked to ugpC (relation type not given).
D-Methionine is linked to the complex of metN1/metN2 + metI/metP + metQ1/metQ2/metQ3 (relation type not given).
Sucrose/Maltose/alpha,alpha-Trehalose is linked to ugpC (relation type not given).
alpha,alpha-Trehalose/Maltose is linked to the complex of sugB1 + sugA (relation type not given).
Cellobiose is linked to ugpC (relation type not given).
alpha-1,5-L-Arabinobiose/alpha-1,5-L-Arabinotriose/alpha-1,5-L-Arabinotetraose is linked to ugpC (relation type not given).
Chitobiose is linked to ugpC (relation type not given).
Manganese is linked to the complex of znuC1 + mntB1 (relation type not given).
Coelichelin/Fe-enterobactin is linked to the complex of yfmC + yfiZ + yusV + fepG (relation type not given).
D-Glucose/D-Mannose is linked to ugpC (relation type not given).
Biotin is linked to the complex of ecfT2 + bioM + bioY (relation type not given).
Biotin is linked to the complex of ecfT1/CGOTT_04560 [ecfT] + bioY (relation type not given).
sn-Glycerol 3-phosphate is linked to the complex of sugC + araQ + ugpA + ugpB (relation type not given).

Genes:
potA (CGOTT_02295): Spermidine\/putrescine import ATP-binding protein PotA [K02010; EC 7.2.2.7]
cysA (CGOTT_05275): Sulfate\/thiosulfate import ATP-binding protein CysA [K02010; EC 7.2.2.7]
phnV1 (CGOTT_02305): iron(III) transport system permease protein [K02011]
phnV2 (CGOTT_05270): iron(III) transport system permease protein [K02011]
futA1 (CGOTT_02300): iron(III) transport system substrate-binding protein [K02012]
futA2 (CGOTT_05265): iron(III) transport system substrate-binding protein [K02012]
cysW (CGOTT_04810): Sulfate transport system permease protein CysW [K02017, K02018; EC 7.3.2.5]
modA (CGOTT_04815): molybdate transport system substrate-binding protein [K02020]
pstB3 (CGOTT_09775): Phosphate import ATP-binding protein PstB 3 [K02036; EC 7.3.2.1]
pstC (CGOTT_09785): phosphate transport system permease protein [K02037]
pstA (CGOTT_09780): phosphate transport system permease protein [K02038]
pstS1 (CGOTT_09790): phosphate transport system substrate-binding protein [K02040]
pstS2 (CGOTT_10615): phosphate transport system substrate-binding protein [K02040]
metN1 (CGOTT_01900): D-methionine transport system ATP-binding protein [K02071]
metN2 (CGOTT_02200): D-methionine transport system ATP-binding protein [K02071]
metI (CGOTT_01895): D-methionine transport system permease protein [K02072]
metP (CGOTT_02195): D-methionine transport system permease protein [K02072]
metQ1 (CGOTT_01905): D-methionine transport system substrate-binding protein [K02073]
metQ2 (CGOTT_02205): D-methionine transport system substrate-binding protein [K02073]
metQ3 (CGOTT_02210): D-methionine transport system substrate-binding protein [K02073]
bioY (CGOTT_07020): biotin transport system substrate-specific component [K03523]
ugpB (CGOTT_11035): sn-glycerol 3-phosphate transport system substrate-binding protein [K05813]
ugpA (CGOTT_11045): sn-glycerol 3-phosphate transport system permease protein [K05814]
araQ (CGOTT_11040): sn-glycerol 3-phosphate transport system permease protein [K05815]
sugC (CGOTT_11030): Trehalose import ATP-binding protein SugC [K05816; EC 7.6.2.10]
tagG1 (CGOTT_00520): homopolymeric O-antigen transport system permease protein [K09690]
tagH1 (CGOTT_00515): Teichoic acids export ATP-binding protein TagH [K09691; EC 7.5.2.14]
tagG2 (CGOTT_08620): teichoic acid transport system permease protein [K09692]
tagH2 (CGOTT_08625): Teichoic acids export ATP-binding protein TagH [K09693; EC 7.5.2.4]
ftsX (CGOTT_03200): cell division transport system permease protein [K09811]
ftsE (CGOTT_03195): cell division transport system ATP-binding protein [K09812]
ytrF3 (CGOTT_11350): hemin transport system permease protein [K09813]
ytrE3 (CGOTT_11345): hemin transport system ATP-binding protein [K09814; EC 7.6.2.-]
glnH2 (CGOTT_06990): glutamate transport system substrate-binding protein [K10005]
glnM (CGOTT_06995): glutamate transport system permease protein [K10006]
gltK (CGOTT_07000): glutamate transport system permease protein [K10007]
glnQ2 (CGOTT_06985): Glutamine transport ATP-binding protein GlnQ [K10008; EC 7.4.2.1]
ugpC (CGOTT_11835): multiple sugar transport system ATP-binding protein [K10112; EC 7.5.2.-]
sugA (CGOTT_02760): trehalose/maltose transport system permease protein [K10237]
sugB1 (CGOTT_02755): trehalose/maltose transport system permease protein [K10238]
mntB1 (CGOTT_01515): manganese transport system permease protein [K11602]
znuC1 (CGOTT_01520): High-affinity zinc uptake system ATP-binding protein ZnuC [K11603; EC 7.2.2.5]
ecfT2 (CGOTT_07030): biotin transport system permease protein [K16783]
bioM (CGOTT_07025): biotin transport system ATP-binding protein [K16784; EC 7.6.2.-]
ecfT1 (CGOTT_04345): energy-coupling factor transport system permease protein [K16785]
CGOTT_04560: energy-coupling factor transport system permease protein [K16785]
CGOTT_10600: putative ABC transporter ATP-binding protein [K18888]
drrA2 (CGOTT_04995): lantibiotic transport system ATP-binding protein [K20459]
yxlF1 (CGOTT_01465): lantibiotic transport system ATP-binding protein [K20490]
CGOTT_01470: hypothetical protein [K20491]
yfiZ (CGOTT_10910): iron-siderophore transport system permease protein [K23186]
fepG (CGOTT_10905): iron-siderophore transport system permease protein [K23187]
yusV (CGOTT_10900): putative siderophore transport system ATP-binding protein YusV [K23188; EC 7.2.2.17, 7.2.2.-]
yfmC (CGOTT_10880): iron-siderophore transport system substrate-binding protein [K25286]

This pathway is ABC transporters - Corynebacterium gottingense.
KEGG pathway cgoi02010
Class: Environmental Information Processing > Membrane transport

The ATP-binding cassette (ABC) transporters form one of the largest known protein families, and are widespread in bacteria, archaea, and eukaryotes. They couple ATP hydrolysis to active transport of a wide variety of substrates such as ions, sugars, lipids, sterols, peptides, proteins, and drugs. The structure of a prokaryotic ABC transporter usually consists of three components; typically two integral membrane proteins each having six transmembrane segments, two peripheral proteins that bind and hydrolyze ATP, and a periplasmic (or lipoprotein) substrate-binding protein. Many of the genes for the three components form operons as in fact observed in many bacterial and archaeal genomes. On the other hand, in a typical eukaryotic ABC transporter, the membrane spanning protein and the ATP-binding protein are fused, forming a multi-domain protein with the membrane-spanning domain (MSD) and the nucleotide-binding domain (NBD).
